Starch and sucrose metabolism in Microbacterium yannicii PS01
Subsystem of EMBL GEMs Microbacterium yannicii PS01, a genome-scale metabolic model of Microbacterium yannicii PS01. It holds 3 reactions and 5 genes.
The model file names no subsystems; reactions are grouped by the subsystem or pathway that their identifiers have in BiGG, VMH, KEGG or MetaCyc, so a group may be only a fragment of its pathway.

reaction | equation | compartment | EC | gene rule | PMID
Beta-glucosidase | H2O + Cellobiose -> 2 D-Glucose | cytosol | 3.2.1.74 | WP_019180783.1 or WP_051008068.1 | -
Alpha glucosidase | H2O + Maltose -> 2 D-Glucose | cytosol | 3.2.1.20 | WP_019181489.1 or WP_051008108.1 | -
Maltose phosphorylase | Maltose + Phosphate -> D-Glucose + Beta D Glucose 1 phosphate | cytosol | 2.4.1.8 | WP_040568924.1 | -

Genes: WP_019180783.1, WP_051008068.1, WP_019181489.1, WP_051008108.1, WP_040568924.1